SRR22360832_bin.23 (ParkinsonLab/Chicken_microbiome): limonene degradation IV (anaerobic)
Organism: Candidatus Scatosoma pullistercoris
25 reactions and 1 gene.

- H2O + NADP + 2,5-Dioxopentanoate ⇌ 2 H+ + 2-Oxoglutarate + NADPH in the cytosol. 2,5-dioxopentanoate:NADP+ 5-oxidoreductase (EC 1.2.1.3, 1.1.1.70), encoded by k141_92372_5643_4342.
- H2O + NAD + Acetaldehyde → 2 H+ + Acetate + NADH in the cytosol. Acetaldehyde:NAD+ oxidoreductase (EC 1.2.1.3, 1.1.1.70), encoded by k141_92372_5643_4342.
- 2 H+ + NADH + beta-Alanine ⇌ H2O + NAD + 3-Aminopropanal in the cytosol. 3-aminopropanal:NAD+ oxidoreductase (EC 1.2.1.3, 1.1.1.70), encoded by k141_92372_5643_4342.
- H2O + NAD + D-Glyceraldehyde → 2 H+ + NADH + Glycerate in the cytosol. D-Glyceraldehyde:NAD+ oxidoreductase (EC 1.2.1.3, 1.1.1.70), encoded by k141_92372_5643_4342.
- H2O + NADP + 4-Aminobutanal → 2 H+ + NADPH + GABA in the cytosol. 4-Aminobutyraldehyde:NAD+ oxidoreductase (EC 1.2.1.3, 1.1.1.70), encoded by k141_92372_5643_4342.
- H2O + NAD + 4-Aminobutanal → 2 H+ + NADH + GABA in the cytosol. 4-aminobutanal:NAD+ 1-oxidoreductase (EC 1.2.1.3, 1.1.1.70), encoded by k141_92372_5643_4342.
- H2O + NAD + Indoleacetaldehyde ⇌ 2 H+ + NADH + Indoleacetate in the cytosol. Indole-3-acetaldehyde:NAD+ oxidoreductase (EC 1.2.1.3, 1.1.1.70), encoded by k141_92372_5643_4342.
- H2O + NAD + 2-Propyn-1-al ⇌ 2 H+ + NADH + Propynoate in the cytosol. 2-Propyn-1-al:NAD+ oxidoreductase (EC 1.2.1.3, 1.1.1.70), encoded by k141_92372_5643_4342.
- 2 H2O + NAD + Glucurone → 3 H+ + NADH + D-Glucarate in the cytosol. D-Glucuronolactone:NAD+ oxidoreductase (EC 1.2.1.3, 1.1.1.70), encoded by k141_92372_5643_4342.
- H2O + NAD + 4-Trimethylammoniobutanal ⇌ 2 H+ + NADH + gamma-butyrobetaine in the cytosol. 4-Trimethylammoniobutanal:NAD+ 1-oxidoreductase (EC 1.2.1.3, 1.1.1.70), encoded by k141_92372_5643_4342.
- H2O + NAD + Protocatechuatealdehyde ⇌ 2 H+ + NADH + Homoprotocatechuate in the cytosol. 3,4-Dihydroxyphenylacetaldehyde:NAD+ oxidoreductase (EC 1.2.1.3, 1.1.1.70), encoded by k141_92372_5643_4342.
- H2O + NAD + 3-Oxo-2-methylpropanoate ⇌ 2 H+ + NADH + Methylmalonate in the cytosol. (S)-Methylmalonate semialdehyde:NAD+ oxidoreductase (EC 1.2.1.3, 1.1.1.70), encoded by k141_92372_5643_4342.
- H2O + NAD + Imidazole acetaldehyde ⇌ 2 H+ + NADH + 4-Imidazoleacetate in the cytosol. Imidazole acetaldehyde:NAD+ oxidoreductase (EC 1.2.1.3, 1.1.1.70), encoded by k141_92372_5643_4342.
- H2O + NAD + 3alpha,7alpha-Dihydroxy-5beta-cholestan-26-al ⇌ 2 H+ + NADH + 3alpha,7alpha-Dihydroxy-5beta-cholestanate in the cytosol. 3alpha,7alpha-Dihydroxy-5beta-cholestan-26-al:NAD+ oxidoreductase (EC 1.2.1.3, 1.1.1.70), encoded by k141_92372_5643_4342.
- H2O + NAD + 3,4-Dihydroxymandelaldehyde ⇌ 2 H+ + NADH + Dihydroxymandelic acid in the cytosol. 3,4-Dihydroxymandelaldehyde:NAD+ oxidoreductase (EC 1.2.1.3, 1.1.1.70), encoded by k141_92372_5643_4342.
- H2O + NAD + 3-Methoxy-4-hydroxyphenylglycolaldehyde ⇌ 2 H+ + NADH + Vanillylmandelic acid in the cytosol. 3-Methoxy-4-hydroxyphenylglycolaldehyde:NAD+ oxidoreductase (EC 1.2.1.3, 1.1.1.70), encoded by k141_92372_5643_4342.
- H2O + NAD + 5-Hydroxyindoleacetaldehyde ⇌ 2 H+ + NADH + 5-Hydroxyindoleacetate in the cytosol. 5-Hydroxyindoleacetaldehyde:NAD+ oxidoreductase (EC 1.2.1.3, 1.1.1.70), encoded by k141_92372_5643_4342.
- H2O + NAD + N4-Acetylaminobutanal ⇌ 2 H+ + NADH + 4-Acetamidobutanoate in the cytosol. N4-Acetylaminobutanal:NAD+ oxidoreductase (EC 1.2.1.3, 1.1.1.70), encoded by k141_92372_5643_4342.
- H2O + NAD + 2-Chloroethanal ⇌ 2 H+ + NADH + Chloroacetic acid in the cytosol. Chloroacetaldehyde:NAD+ oxidoreductase (EC 1.2.1.3, 1.1.1.70), encoded by k141_92372_5643_4342.
- H2O + NAD + Perillaldehyde ⇌ 2 H+ + NADH + Perillic acid in the cytosol. Aldehyde:NAD+ oxidoreductase (EC 1.2.1.3, 1.1.1.70), encoded by k141_92372_5643_4342.
- H2O + NAD + octanal ⇌ 2 H+ + NADH + octanoate in the cytosol. 1-octanal dehydrogenase (NAD+) (EC 1.2.1.3, 1.1.1.70), encoded by k141_92372_5643_4342.
- H2O + NAD + 1-Octanal ⇌ 2 H+ + NADH + octanoate in the cytosol. fatty aldehyde dehydrogenase (EC 1.2.1.3, 1.1.1.70), encoded by k141_92372_5643_4342.
- H2O + NADP + Acetaldehyde → 2 H+ + Acetate + NADPH in the cytosol. aldehyde dehydrogenase, putative / antiquitin, putative (EC 1.2.1.3, 1.1.1.70), encoded by k141_92372_5643_4342.
- H2O + NAD + 3-Butyn-1-al ⇌ 2 H+ + NADH + 3-Butynoate in the cytosol. 3-Butyn-1-al:NAD+ oxidoreductase (EC 1.2.1.3, 1.1.1.70), encoded by k141_92372_5643_4342.
- H2O + NAD + 2-Oxopropanal → 2 H+ + NADH + Pyruvate in the cytosol. ALDEHYDE DEHYDROGENASE (EC 1.2.1.3, 1.1.1.70), encoded by k141_92372_5643_4342.